Pyruvate metabolism in Humibacter albus DSM 18994
Subsystem of EMBL GEMs Humibacter albus DSM 18994, a genome-scale metabolic model of Humibacter albus DSM 18994. It holds 11 reactions and 11 genes.
The model file names no subsystems; reactions are grouped by the subsystem or pathway that their identifiers have in BiGG, VMH, KEGG or MetaCyc, so a group may be only a fragment of its pathway.

reaction | equation | compartment | EC | gene rule | PMID
Acetate kinase | Acetate + ATP ⇌ Acetyl phosphate + ADP | cytosol | 2.7.2.15 | WP_022899087.1 | -
Phosphotransacetylase | Acetyl-CoA + Phosphate ⇌ Acetyl phosphate + CoA | cytosol | 2.3.1.8 | WP_022899086.1 | -
Acetyl-CoA synthetase | Acetate + ATP + CoA → Acetyl-CoA + AMP + Diphosphate | cytosol | 6.2.1.1 | WP_022901474.1 | -
Aldose reductase (acetol) | Acetol + H+ + NADPH → (S)-Propane-1,2-diol + NADP+ | cytosol | - | - | -
(S)-Malate:(acceptor) oxidoreductase | FAD + L-Malate → FADH2 + Oxaloacetate | cytosol | 1.1.5.4 | WP_022899017.1 | -
Oxaloacetate decarboxylase | H+ + Oxaloacetate → CO2 + Pyruvate | cytosol | 4.1.1.3 | WP_022900814.1 | -
Pyruvate flavodoxin oxidoreductase | CoA + H+ + Pyruvate + Flavodoxin (oxidized) - obsolete → Acetyl-CoA + CO2 + Flavodoxin (reduced) - obsolete | cytosol | 1.2.7.-, 1.2.7.1 | WP_022899970.1 and WP_022901727.1 | -
Pyruvate Oxidase (2) | H+ + H2O + 1.5 O2 + Phosphate + Pyruvate → Acetyl phosphate + CO2 + 2 Hydrogen peroxide | cytosol | - | WP_022899986.1 | -
Pyruvate decarboxylase | H+ + Pyruvate → Acetaldehyde + CO2 | cytosol | 4.1.1.1 | WP_026940238.1 | -
Alcohol dehydrogenase  reverse rxn  acetaldehyde   ethanol | Acetaldehyde + H+ + NADH → Ethanol + NAD+ | cytosol | 1.1.1.71 | WP_026940484.1 | -
Alcohol dehydrogenase (ethanol) | Ethanol + NAD+ ⇌ Acetaldehyde + H+ + NADH | cytosol | 1.1.1.71 | WP_022901458.1 or WP_026940238.1 or WP_026940484.1 | -